Pathway: Meiosis - yeast - Verticillium alfalfae
KEGG pathway val04113
Organism: Verticillium alfalfae (Eukaryotes > Fungi > Ascomycetes > Sordariomycetes)
Derived from the reference map by orthology, which does not show that the pathway is active here.
Class: Cellular Processes > Cell growth and death

During meiosis, a single round of DNA replication is followed by two rounds of chromosome segregation, called meiosis I and meiosis II. At meiosis I, one pair of sister chromatids recombines with, then segregates from, its homologous pair, while the sister chromatids segregate from each other at meoisis II. In yeast, the switch to enter growth phase or meiosis phase is controlled by nutritional signals. At the onset of meiosis, nutritional signaling pathways converge on transcriptional regulation of Ime1. Ime1 is a transcriptional activator to promote expression of early meiosis-specific genes required for pre-meiotic DNA replication and meiotic recombination. Two of the early meiosis-specific genes, a transcriptional activator, Ndt80, and a CDK2 homolog, Ime2, are required for the transcription of middle meiosis-specific genes, which includes B-type cyclin genes and genes involved in spore wall formation. Polo-like kinase Cdc5, whose expression is activated by Ndt80, is required for the critical step in meiotic progression. Cdc5 regulates sister-kinetochore co-orientation by promoting the localization of Mam1 and Lrs4, components of the co-orientation complex, to kinetochores. Cdc5 also phosphorylates the meiotic cohesin subunit Rec8, which is essential for its cleavage and removal by separase. Moreover, Cdc5 promotes the release of protein phosphatase Cdc14 from the nuclezus, which is required for anaphase I spindle disassembly and exit from meiosis I. The centromeric protein Sgo1 is a key regulator of meiotic chromosome segregation. Sgo1 with PP2A may protect pericentromeric but not arm cohesion of sister chromatids during meiosis I. Sgo1 then disappears at meiosis II to allow sister chromatids to separate.

Interactions and regulation (reference wiring, genes placed by orthology)
  D-Glucose is linked to the complex of VDBG_01298 [GPR1] + VDBG_04398 [GNAI] (relation type not given).
  VDBG_03859 [HRAD1] binds VDBG_05916 [HRAD17].
  The complex of VDBG_07070 [MAD2] + VDBG_01297 [MAD1] inhibits the complex of VDBG_03431 [APC1] group (VDBG_03431 [APC1], VDBG_04463 [APC2], VDBG_06806 [APC3], VDBG_08709 [APC4], VDBG_01989 [APC5], VDBG_04104 [APC6], VDBG_00245 [APC8], VDBG_05444 [APC10]) + VDBG_07382 [CDC20].
  VDBG_07920 [CDC28] activates VDBG_08552 [SWI6] by phosphorylation.
  VDBG_02174 [PKA]/VDBG_08817 [PKA] activates VDBG_00362 [EFG1] by phosphorylation.
  VDBG_00980 [NDT80] induces expression of VDBG_00045 [CLB3_4].
  VDBG_00364 [SWE1] inhibits VDBG_07920 [CDC28] by phosphorylation.
  VDBG_06747 [ESP1] inhibits the complex of VDBG_08897 [SMC3] + VDBG_09337 [SMC1] + VDBG_02197 [REC8] + VDBG_00039 [STAG1_2] and VDBG_05999 [CDC14].
  VDBG_05999 [CDC14] indirectly activates VDBG_07920 [CDC28].
  VDBG_06747 [ESP1] inhibits the complex of VDBG_08897 [SMC3] + VDBG_09337 [SMC1] + VDBG_02197 [REC8] + VDBG_00039 [STAG1_2].
  VDBG_02174 [PKA]/VDBG_08817 [PKA] inhibits VDBG_06063 [RIM15] by phosphorylation.
  VDBG_07920 [CDC28] activates VDBG_04858 [CDC6] by phosphorylation.
  VDBG_04858 [CDC6] binds VDBG_05084 [ORC1] group (VDBG_05084 [ORC1], VDBG_04084 [ORC2], VDBG_04645 [ORC3], VDBG_01074 [ORC4], VDBG_01521 [ORC6]).
  VDBG_05084 [ORC1] group binds VDBG_00239 [MCM5] group (VDBG_00239 [MCM5], VDBG_04696 [MCM7], VDBG_04551 [MCM4], VDBG_04264 [MCM2], VDBG_04326 [MCM3], VDBG_08337 [MCM6]).
  The complex of VDBG_04046 [PPP2R5] + VDBG_08720 [PPP2R1]/VDBG_00932 [PPP2C] indirectly activates VDBG_02197 [REC8].
  VDBG_00795 [CDC45] binds VDBG_00239 [MCM5] group.
  The complex of VDBG_09813 [CDC7] + VDBG_08168 [DBF4] activates VDBG_00239 [MCM5] group by phosphorylation.

Genes
  VDBG_09650: phosphatidylinositol 3-kinase tor2 [K07203; EC 2.7.11.1]
  VDBG_07920: cell division protein kinase [K04563; EC 2.7.11.22]
  VDBG_08552: start control protein cdc10 [K06648]
  VDBG_02239: high-affinity glucose transporter SNF3 [K08139]
  VDBG_02500: high-affinity glucose transporter RGT2 [K08139]
  VDBG_03143: low-affinity glucose transporter [K08139]
  VDBG_03740: high-affinity glucose transporter RGT2 [K08139]
  VDBG_07875: low-affinity glucose transporter HXT1 [K08139]
  VDBG_08521: high-affinity glucose transporter ght2 [K08139]
  VDBG_09644: high-affinity glucose transporter RGT2 [K08139]
  VDBG_00328: carbon catabolite-derepressing protein kinase [K12761; EC 2.7.11.1]
  VDBG_01298: hypothetical protein [K12762]
  VDBG_04398: guanine nucleotide-binding protein alpha-3 subunit [K04630]
  VDBG_00306: ras-2 [K07827]
  VDBG_01093: ras-1 [K07827]
  VDBG_02174: protein kinase DC2 [K04345; EC 2.7.11.11]
  VDBG_08817: cAMP-dependent protein kinase [K04345; EC 2.7.11.11]
  VDBG_00362: cell pattern formation-associated protein stuA [K12763]
  VDBG_04858: cell division control protein [K02213]
  VDBG_05084: origin recognition complex subunit 1 [K02603]
  VDBG_04084: origin recognition complex subunit 2 [K02604]
  VDBG_04645: origin recognition complex subunit [K02605]
  VDBG_01074: origin recognition complex subunit 4 [K02606]
  VDBG_01521: hypothetical protein [K02608]
  VDBG_04264: DNA replication licensing factor mcm2 [K02540; EC 5.6.2.3]
  VDBG_04326: DNA replication licensing factor mcm3 [K02541; EC 5.6.2.3]
  VDBG_04551: DNA replication licensing factor mcm4 [K02212; EC 5.6.2.3]
  VDBG_00239: DNA replication licensing factor mcm5 [K02209; EC 5.6.2.3]
  VDBG_08337: DNA replication licensing factor mcm6 [K02542; EC 5.6.2.3]
  VDBG_04696: DNA replication licensing factor mcm7 [K02210; EC 5.6.2.3]
  VDBG_00795: cell division control protein [K06628]
  VDBG_09813: cell division control protein [K02214; EC 2.7.11.1]
  VDBG_08168: DBF zinc finger domain-containing protein [K02309]
  VDBG_06063: serine/threonine-protein kinase ppk18 [K12767; EC 2.7.11.36]
  VDBG_00980: hypothetical protein [K12769]
  VDBG_00045: G2/mitotic-specific cyclin cdc13 [K06659]
  VDBG_05999: tyrosine-protein phosphatase CDC14 [K06639; EC 3.1.3.16, 3.1.3.48]
  VDBG_07352: serine/threonine-protein phosphatase PP-Z [K06269; EC 3.1.3.16]
  VDBG_08759: serine/threonine-protein phosphatase PP1 [K06269; EC 3.1.3.16]
  VDBG_00364: mitosis inhibitor protein kinase SWE1 [K03114; EC 2.7.11.1]
  VDBG_03859: DNA repair exonuclease rad1 [K02830; EC 3.1.11.2]
  VDBG_05916: cell cycle checkpoint protein RAD17 [K06662]
  VDBG_03742: serine/threonine-protein kinase chk1 [K02216; EC 2.7.11.1]
  VDBG_06747: separin [K02365; EC 3.4.22.49]
  VDBG_09337: hypothetical protein [K06636]
  VDBG_08897: chromosome segregation protein sudA [K06669]
  VDBG_02197: Rec8 [K12780]
  VDBG_00039: mitotic cohesin complex [K06671]
  VDBG_07070: mitotic spindle checkpoint component mad2 [K02537]
  VDBG_01297: spindle assembly checkpoint component MAD1 [K06679]
  VDBG_03431: PC_rep repeat-containing protein [K03348]
  VDBG_04463: anaphase-promoting complex subunit 2 [K03349]
  VDBG_06806: bimA [K03350]
  VDBG_08709: hypothetical protein [K03351]
  VDBG_01989: anaphase-promoting complex protein [K03352]
  VDBG_04104: anaphase-promoting complex subunit cut9 [K03353]
  VDBG_00245: anaphase-promoting complex subunit 8 [K03355]
  VDBG_05444: anaphase-promoting complex subunit 10 [K03357]
  VDBG_07382: WD repeat-containing protein slp1 [K03363]
  VDBG_05894: checkpoint serine/threonine-protein kinase BUB1 [K02178; EC 2.7.11.1]
  VDBG_04046: serine/threonine-protein phosphatase 2A [K11584]
  VDBG_00932: serine/threonine-protein phosphatase PP2A catalytic subunit [K04382; EC 3.1.3.16]
  VDBG_08720: protein phosphatase PP2A regulatory subunit A [K03456]
